MapMan bin: Amino acid metabolism > degradation > aromatic amino acid > tyrosine > tyrosine aminotransferase (TAT)
Species: Allium sativum
Database: MapMan bin assignment (PLAZA 5.0)
Identifier: 4.2.8.4.1
Parent bin: Amino acid metabolism > degradation > aromatic amino acid > tyrosine

Genes assigned to this bin (7):
- Asa2G03811
- Asa3G01235
- Asa3G02857
- Asa4G01247
- Asa3G02858
- Asa3G02859
- Asa2G07270
